D-tagatose 6-phosphate degradation in Rossellomorea aquimaris

Class: Carbohydrate metabolism. Proteins placed by automatic annotation (unreviewed entries).

Sub-pathway: D-glyceraldehyde 3-phosphate and glycerone phosphate from D-tagatose 6-phosphate
Step 1 of 2: tagatose-6-phosphate kinase (EC 2.7.1.144). Genes: BHE18_18645 (A0A1J6X3U5)
  D-tagatofuranose 6-phosphate + ATP = D-tagatofuranose 1,6-bisphosphate + ADP + H(+) [RHEA:12420]
